Heme O biosynthesis in Sphingomonas gellani

Class: Porphyrin-containing compound metabolism. Proteins placed by automatic annotation (unreviewed entries).

Sub-pathway: heme O from protoheme
Step 1 of 1: heme o synthase (EC 2.5.1.141). Genes: ctaB (SAMN05192583_2768, A0A1H8GHD6)
  heme b + (2E,6E)-farnesyl diphosphate + H2O = Fe(II)-heme o + diphosphate [RHEA:28070]
